# Vancomycin resistance - Gibbsiella quercinecans
KEGG pathway gqu01502
Organism: Gibbsiella quercinecans (Prokaryotes > Bacteria > Enterobacteria > Gibbsiella)
The steps and any description are KEGG's general ones. This genome's genes are matched to them by orthology.
Class: Human Diseases > Drug resistance: antimicrobial

Genes
- mraY (AWC35_08540): phospho-N-acetylmuramoyl-pentapeptide-transferase [K01000; EC 2.7.8.13]
- AWC35_00300: alanine racemase [K01775; EC 5.1.1.1]
- alr (AWC35_13620): alanine racemase [K01775; EC 5.1.1.1]
- AWC35_04955: D-alanine--D-alanine ligase A [K01921; EC 6.3.2.4]
- ddl (AWC35_08515): D-alanine--D-alanine ligase [K01921; EC 6.3.2.4]
- murF (AWC35_08545): UDP-N-acetylmuramoyl-tripeptide--D-alanyl-D-alanine ligase [K01929; EC 6.3.2.10]
- murG (AWC35_08525): UDP-N-acetylglucosamine--N-acetylmuramyl-(pentapeptide) pyrophosphoryl-undecaprenol N-acetylglucosamine transferase [K02563; EC 2.4.1.227]
